Pyrimidine degradation in Cyclonatronum proteinivorum Omega

Genome GCF_003353065.1 (Other_Bacteria); 6 of 7 orthologous groups present.

- SsuD, Pyrimidine monooxygenase RutA (COG2141; EC 1.14.99.46): CYPRO_RS00215 (WP_114982577.1, 357 aa)
  (1) uracil + FMNH2 + NADH + O2 = (Z)-3-ureidoacrylate + FMN + NAD(+) + H2O + H(+). (2) thymine + FMNH2 + NADH + O2 = (Z)-2-methylureidoacrylate + FMN + NAD(+) + H2O + H(+)
- PncA, Ureidoacrylate amidohydrolase (COG1335; EC 3.5.1.110): CYPRO_RS09105 (WP_114984321.1, 181 aa)
  (1) (Z)-3-ureidoacrylate + H2O + H(+) = (Z)-3-aminoacrylate + NH4(+) + CO2. (2) (Z)-2-methylureidoacrylate + H2O + H(+) = (Z)-2-methylaminoacrylate + NH4(+) + CO2
- RidA, Enamine deaminase RidA (COG0251; EC 3.5.99.10): CYPRO_RS04385 (WP_114983459.1, 126 aa)
  (1) 2-iminobutanoate + H2O = 2-oxobutanoate + NH4(+). (2) 2-iminopropanoate + H2O = pyruvate + NH4(+)
- NfnB, Malonic semialdehyde reductase (COG0778; EC 1.1.1.298): CYPRO_RS05155 (WP_114983594.1, 357 aa), CYPRO_RS09050 (WP_114984310.1, 224 aa), CYPRO_RS12205 (WP_124245611.1, 348 aa)
  3-hydroxypropanoate + NADP(+) = 3-oxopropanoate + NADPH + H(+)
- YdfG, 3-hydroxy acid dehydrogenase (COG4221; 1.1.1.298;EC 1.1.1.381): CYPRO_RS13140 (WP_114985049.1, 239 aa)
  3-hydroxypropanoate + NADP(+) = 3-oxopropanoate + NADPH + H(+); L-allo-threonine + NADP(+) = aminoacetone + CO2 + NADPH
- RutF, NADH-flavin reductase (COG1853; EC 1.5.1.42): CYPRO_RS08940 (WP_114984289.1, 202 aa)
  FMNH2 + NAD(+) = FMN + NADH + 2 H(+)
Not found in this genome: UraA (COG2233)
